Organism: Maudiozyma saulgeensis. Proteins placed by automatic annotation (unreviewed entries).

Sub-pathway: L-cysteine from L-homocysteine and L-serine
Step 1 of 2: cystathionine beta-synthase (EC 4.2.1.22). Genes: KASA_0M04235G (A0A1X7R5X1)
  L-homocysteine + L-serine = L,L-cystathionine + H2O [RHEA:10112]

Pathway: L-cysteine biosynthesis (amino-acid biosynthesis) in Maudiozyma saulgeensis.
